Organism: Paucilactobacillus suebicus DSM 5007 = KCTC 3549. Proteins placed by automatic annotation (unreviewed entries).

Sub-pathway: IMP from hypoxanthine
Step 1 of 1: hypoxanthine phosphoribosyltransferase (EC 2.4.2.8). Genes: FD16_GL001568 (A0A0R1W0U2)
  GMP + diphosphate = guanine + 5-phospho-alpha-D-ribose 1-diphosphate [RHEA:25424]
  IMP + diphosphate = hypoxanthine + 5-phospho-alpha-D-ribose 1-diphosphate [RHEA:17973]

Pathway: IMP biosynthesis via salvage pathway (purine metabolism) in Paucilactobacillus suebicus DSM 5007 = KCTC 3549.
